LPS O-antigen biosynthesis in Pseudoalteromonas denitrificans DSM 6059

Class: Bacterial outer membrane biogenesis. Proteins placed by automatic annotation (unreviewed entries).

Member: UDP-N-acetylglucosamine--undecaprenyl-phosphate N-acetylglucosaminephosphotransferase (EC 2.7.8.33). Genes: wecA (SAMN02745724_01862, A0A1I1JVB2)
  di-trans,octa-cis-undecaprenyl phosphate + UDP-N-acetyl-alpha-D-glucosamine = N-acetyl-alpha-D-glucosaminyl-di-trans,octa-cis-undecaprenyl diphosphate + UMP [RHEA:28090]
